(R)-pantothenate biosynthesis in Lachnellula subtilissima

Class: Cofactor biosynthesis. Proteins placed by automatic annotation (unreviewed entries).

Sub-pathway: (R)-pantoate from 3-methyl-2-oxobutanoate
Step 1 of 2: 3-methyl-2-oxobutanoate hydroxymethyltransferase (EC 2.1.2.11). Genes: panB (LSUB1_G004257, A0A8H8RJB1)
  (6R)-5,10-methylene-5,6,7,8-tetrahydrofolate + 3-methyl-2-oxobutanoate + H2O = 2-dehydropantoate + (6S)-5,6,7,8-tetrahydrofolate [RHEA:11824]

Sub-pathway: (R)-pantothenate from (R)-pantoate and beta-alanine
Step 1 of 1: pantoate--beta-alanine ligase (AMP-forming) (EC 6.3.2.1). Genes: PAN6 (LSUB1_G007322, A0A8H8U7N2)
  (R)-pantoate + beta-alanine + ATP = (R)-pantothenate + AMP + diphosphate + H(+) [RHEA:10912]
